Organism: Pantoea rodasii. Proteins placed by automatic annotation (unreviewed entries).

Sub-pathway: L-glutamate from L-proline
Step 2 of 2: L-glutamate gamma-semialdehyde dehydrogenase (EC 1.2.1.88); proline dehydrogenase (EC 1.5.5.2). Genes: putA (PRCB_05955, A0A2M9WFG4)
  L-glutamate 5-semialdehyde + NAD(+) + H2O = L-glutamate + NADH + 2 H(+) [RHEA:30235]
  L-proline + a quinone = (S)-1-pyrroline-5-carboxylate + a quinol + H(+) [RHEA:23784]

Pathway: L-proline degradation into L-glutamate (amino-acid degradation) in Pantoea rodasii.
